# Cell cycle organisation > mitosis and meiosis > meiotic recombination > meiotic crossover > class I interference-sensitive crossover pathway > MSH4-MSH5 Holliday junction stabilizing heterodimer

Organism: Amborella trichopoda
Source: MapMan bin assignment (PLAZA 5.0)

Cell cycle organisation > mitosis and meiosis > meiotic recombination > meiotic crossover > class I interference-sensitive crossover pathway > MSH4-MSH5 Holliday junction stabilizing heterodimer > component MSH4 (1):
ATR0057G027

Cell cycle organisation > mitosis and meiosis > meiotic recombination > meiotic crossover > class I interference-sensitive crossover pathway > MSH4-MSH5 Holliday junction stabilizing heterodimer > component MSH5 (1):
ATR0794G119

Identifier: 13.3.5.5.1.2
Parent bin: Cell cycle organisation > mitosis and meiosis > meiotic recombination > meiotic crossover > class I interference-sensitive crossover pathway
Child terms with annotated genes: Cell cycle organisation > mitosis and meiosis > meiotic recombination > meiotic crossover > class I interference-sensitive crossover pathway > MSH4-MSH5 Holliday junction stabilizing heterodimer > component MSH4 (1); Cell cycle organisation > mitosis and meiosis > meiotic recombination > meiotic crossover > class I interference-sensitive crossover pathway > MSH4-MSH5 Holliday junction stabilizing heterodimer > component MSH5 (1)
